Organism: Erinaceus europaeus. Proteins placed by automatic annotation (unreviewed entries).

Other members. Genes: PAPSS2 (A0A1S2ZKK9)

Pathway: sulfate assimilation (sulfur metabolism) in Erinaceus europaeus.
